Organism: Streptomyces violaceus subsp. violarus. Proteins placed by automatic annotation (unreviewed entries).

Member: cytochrome-c oxidase (EC 7.1.1.9). Genes: FHS41_005756 (A0A7W4ZV18), FHS41_000348 (A0A7W5EZ06), FHS41_006469 (A0A7W5F4S4)
  4 Fe(II)-[cytochrome c] + O2 + 8 H(+)(in) = 4 Fe(III)-[cytochrome c] + 2 H2O + 4 H(+)(out) [RHEA:11436]

Pathway: oxidative phosphorylation (energy metabolism) in Streptomyces violaceus subsp. violarus.
